Thiamine metabolism - Corynebacterium diphtheriae HC03
KEGG pathway cdr00730
Organism: Corynebacterium diphtheriae HC03 (Prokaryotes > Bacteria > Actinomycetota > Corynebacterium)
Projected from a reference pathway through KEGG orthologs, so not all of it need apply to this organism.
Class: Metabolism > Metabolism of cofactors and vitamins

[Thiamine biosynthesis, prokaryotes, AIR (+ DXP/glycine) => TMP/TPP (module M00895, partly present)]
1) Sulfur-carrier protein => Adenylyl-[sulfur-carrier protein]. Reaction R07459. No gene is listed for this step.
2) Adenylyl-[sulfur-carrier protein] => Thiocarboxy-[sulfur-carrier protein]. Reaction R07461. No gene is listed for this step.
3) New starting compound: Glycine => Iminoglycine. Glycine + Oxygen <=> Iminoglycine + Hydrogen peroxide (R07463, EC 1.4.3.19). Catalysed by glycine oxidase: thiO (CDHC03_0031).
4) 1-Deoxy-D-xylulose 5-phosphate + Iminoglycine + Thiocarboxy-[sulfur-carrier protein] => 2-[(2R,5Z)-2-Carboxy-4-methylthiazol-5(2H)-ylidene]ethyl phosphate. 1-Deoxy-D-xylulose 5-phosphate + Iminoglycine + Thiocarboxy-[sulfur-carrier protein] <=> 2-[(2R,5Z)-2-Carboxy-4-methylthiazol-5(2H)-ylidene]ethyl phosphate + Sulfur-carrier protein + 2 H2O (R10247, EC 2.8.1.10). Catalysed by thiazole synthase: thiG (CDHC03_0032).
5) 2-[(2R,5Z)-2-Carboxy-4-methylthiazol-5(2H)-ylidene]ethyl phosphate => 2-(2-Carboxy-4-methylthiazol-5-yl)ethyl phosphate. Reaction R09977. No gene is listed for this step.
6) New starting compound: Aminoimidazole ribotide => 4-Amino-2-methyl-5-(phosphooxymethyl)pyrimidine. Aminoimidazole ribotide + S-Adenosyl-L-methionine <=> 4-Amino-2-methyl-5-(phosphooxymethyl)pyrimidine + 5'-Deoxyadenosine + L-Methionine + Formate + CO (R03472, EC 4.1.99.17). Catalysed by phosphomethylpyrimidine synthase: thiC (CDHC03_0029).
7) 4-Amino-2-methyl-5-(phosphooxymethyl)pyrimidine => 4-Amino-5-hydroxymethyl-2-methylpyrimidine diphosphate. ATP + 4-Amino-2-methyl-5-(phosphooxymethyl)pyrimidine <=> ADP + 4-Amino-5-hydroxymethyl-2-methylpyrimidine diphosphate (R04509, EC 2.7.4.7). Catalysed by hydroxymethylpyrimidine/phosphomethylpyrimidine kinase: thiD (CDHC03_0034).
8) 4-Amino-5-hydroxymethyl-2-methylpyrimidine diphosphate + 2-(2-Carboxy-4-methylthiazol-5-yl)ethyl phosphate => Thiamin monophosphate. 4-Amino-5-hydroxymethyl-2-methylpyrimidine diphosphate + 2-(2-Carboxy-4-methylthiazol-5-yl)ethyl phosphate <=> Thiamin monophosphate + Diphosphate + CO2 (R10712, EC 2.5.1.3). Catalysed by thiamine-phosphate pyrophosphorylase: thiE (CDHC03_0030).
9) Thiamin monophosphate => Thiamin diphosphate. ATP + Thiamin monophosphate <=> ADP + Thiamin diphosphate (R00617, EC 2.7.4.16). Catalysed by thiamine-monophosphate kinase: thiL (CDHC03_1038).

[Thiamine salvage pathway, HMP/HET => TMP (module M00899, partly present)]
1) 5-(2-Hydroxyethyl)-4-methylthiazole => 4-Methyl-5-(2-phosphooxyethyl)thiazole. Reaction R04448. No gene is listed for this step.
2) New starting compound: 4-Amino-5-hydroxymethyl-2-methylpyrimidine => 4-Amino-2-methyl-5-(phosphooxymethyl)pyrimidine. ATP + 4-Amino-5-hydroxymethyl-2-methylpyrimidine <=> ADP + 4-Amino-2-methyl-5-(phosphooxymethyl)pyrimidine (R03471, EC 2.7.1.49). Catalysed by hydroxymethylpyrimidine/phosphomethylpyrimidine kinase: thiD.
3) 4-Amino-2-methyl-5-(phosphooxymethyl)pyrimidine => 4-Amino-5-hydroxymethyl-2-methylpyrimidine diphosphate. Reaction R04509 (thiD), as in step 7 of module M00895.
4) 4-Amino-5-hydroxymethyl-2-methylpyrimidine diphosphate + 4-Methyl-5-(2-phosphooxyethyl)thiazole => Thiamin monophosphate. 4-Amino-5-hydroxymethyl-2-methylpyrimidine diphosphate + 4-Methyl-5-(2-phosphooxyethyl)thiazole <=> Diphosphate + Thiamin monophosphate (R03223, EC 2.5.1.3). Catalysed by thiamine-phosphate pyrophosphorylase: thiE.

[Further reactions]
- Thiamin monophosphate => Thiamine. Thiamin monophosphate + H2O <=> Thiamine + Orthophosphate (R02135, EC 3.1.3.100). Catalysed by ribosome biogenesis GTPase / thiamine phosphate phosphatase: CDHC03_0630.
- Thiamin diphosphate => Thiamin monophosphate. Thiamin diphosphate + H2O <=> Thiamin monophosphate + Orthophosphate (R00615, EC 3.6.1.-). Catalysed by ribosome biogenesis GTPase / thiamine phosphate phosphatase: CDHC03_0630.
- Thiamin diphosphate => Thiamin triphosphate. Thiamin diphosphate + ADP <=> Thiamin triphosphate + AMP (R11319, EC 2.7.4.3). Catalysed by adenylate kinase: adk (CDHC03_0465).
- D-Glyceraldehyde 3-phosphate + Pyruvate => 1-Deoxy-D-xylulose 5-phosphate. Pyruvate + D-Glyceraldehyde 3-phosphate <=> 1-Deoxy-D-xylulose 5-phosphate + CO2 (R05636, EC 2.2.1.7). Catalysed by 1-deoxy-D-xylulose-5-phosphate synthase: dxs (CDHC03_1319).
- [Enzyme]-cysteine + L-Cysteine => [Enzyme]-S-sulfanylcysteine. [Enzyme]-cysteine + L-Cysteine <=> [Enzyme]-S-sulfanylcysteine + L-Alanine (R07460, EC 2.8.1.7). Catalysed by cysteine desulfurase: iscS (CDHC03_0976).

[Compounds on the reference map, across all species]
NAD+; Pyridoxal phosphate; Pyruvate; Glycine; Thiamin diphosphate; L-Tyrosine; L-Cysteine; D-Glyceraldehyde 3-phosphate; Thiamine; Thiamin monophosphate; 4-Amino-5-hydroxymethyl-2-methylpyrimidine; Thiamine acetic acid; Thiamin triphosphate; Aminoimidazole ribotide; 5-(2-Hydroxyethyl)-4-methylthiazole; 4-Methyl-5-(2-phosphooxyethyl)thiazole; 4-Amino-2-methyl-5-(phosphooxymethyl)pyrimidine; 4-Amino-5-hydroxymethyl-2-methylpyrimidine diphosphate; Thiamine aldehyde; 1-Deoxy-D-xylulose 5-phosphate; Iminoglycine; Sulfur-carrier protein; [Enzyme]-cysteine; [Enzyme]-S-sulfanylcysteine; Adenylyl-[sulfur-carrier protein]; Thiocarboxy-[sulfur-carrier protein]; N-Formyl-4-amino-5-aminomethyl-2-methylpyrimidine; 2-[(2R,5Z)-2-Carboxy-4-methylthiazol-5(2H)-ylidene]ethyl phosphate; 2-(2-Carboxy-4-methylthiazol-5-yl)ethyl phosphate; 4-Amino-5-aminomethyl-2-methylpyrimidine; ADP-5-ethyl-4-methylthiazole-2-carboxylate

[Related pathways]
- Glycolysis / Gluconeogenesis; Purine metabolism; Glycine, serine and threonine metabolism; Cysteine and methionine metabolism; Phenylalanine, tyrosine and tryptophan biosynthesis; Vitamin B6 metabolism
